Kdo transfer to lipid IVA I

Organism: Mimulus guttatus
Source: MguttatusCyc enzyme list, placed on PMN pathways by enzyme name (computationally predicted pathway/genome database)

Identifier: KDOSYN-PWY
Pathway class: Kdo Transfer to Lipid IVA
Linked pathways: lipid A disaccharide (E. coli) -> lipid IVA biosynthesis; α-Kdo-(2->4)-α-Kdo-(2->6)-lipid IVA (E. coli) -> (Kdo)2-lipid A biosynthesis (E. coli); CMP-3-deoxy-β-D-manno-octulosonate -> CMP-3-deoxy-D-manno-octulosonate biosynthesis; lipid IVA (E. coli) -> lipid IVA biosynthesis
Evidence in the reference record: experimental

Reaction steps:
1. CMP-3-deoxy-β-D-manno-octulosonate + lipid IVA (E. coli) => α-Kdo-(2→6)-lipid IVA (E. coli) + CMP + H+ (EC 2.4.99.12; KDOTRANS-RXN)
   enzyme: 3-deoxy-D-manno-octulosonic acid transferase, encoded by Migut.J00495
2. CMP-3-deoxy-β-D-manno-octulosonate + α-Kdo-(2→6)-lipid IVA (E. coli) => α-Kdo-(2->4)-α-Kdo-(2->6)-lipid IVA (E. coli) + CMP + H+ (EC 2.4.99.13; KDOTRANS2-RXN)
   enzyme: KDO transferase, encoded by Migut.J00495

Genes (1): Migut.J00495
